Xylene degradation - Azospira inquinata
KEGG pathway aiq00622
Organism: Azospira inquinata (Prokaryotes > Bacteria > Betaproteobacteria > Azospira)
Genes are placed on KEGG's reference pathway by orthology. The organism may not use every step.
Only part of this genome's gene assignments is listed here.
Class: Metabolism > Xenobiotics biodegradation and metabolism

## Reactions
* 2-Hydroxy-5-methyl-cis,cis-muconate <=> 2-Oxo-5-methyl-cis-muconate (R05389, EC 5.3.2.6). Catalysed by 4-oxalocrotonate tautomerase: Azoinq_02400.
* 2-Oxo-5-methyl-cis-muconate => 2-Hydroxy-cis-hex-2,4-dienoate. 2-Oxo-5-methyl-cis-muconate <=> 2-Hydroxy-cis-hex-2,4-dienoate + CO2 (R05374, EC 4.1.1.77). Catalysed by 2-oxo-3-hexenedioate decarboxylase: Azoinq_09670.
